Sphingolipid metabolism - Leuresthes tenuis (California grunion)
KEGG pathway ltu00600
Organism: Leuresthes tenuis (California grunion) (Eukaryotes > Animals > Fishes > other Teleostei)
Derived from the reference map by orthology, which does not show that the pathway is active here.
Only part of this genome's gene assignments is listed here.
Class: Metabolism > Lipid metabolism

Sphingosine biosynthesis (module M00099, complete in this genome)
(1) Palmitoyl-CoA => 3-Dehydrosphinganine. Reaction R01281.
(2) 3-Dehydrosphinganine => Sphinganine. Sphinganine + NADP+ <=> 3-Dehydrosphinganine + NADPH + H+ (R02978, EC 1.1.1.102). Catalysed by 3-dehydrosphinganine reductase: kdsr (140268378).
(3) Sphinganine => Dihydroceramide. Acyl-CoA + Sphinganine <=> CoA + Dihydroceramide (R06517, EC 2.3.1.297, 2.3.1.298, 2.3.1.299). Catalysed by sphingoid base N-stearoyltransferase: cers1 (140311912); very-long-chain ceramide synthase / ultra-long-chain ceramide synthase: cers3a (140302282), cers3b (140306604).
(4) Dihydroceramide => N-Acylsphingosine. Dihydroceramide + 2 Ferrocytochrome b5 + Oxygen + 2 H+ <=> N-Acylsphingosine + 2 Ferricytochrome b5 + 2 H2O (R06519, EC 1.14.19.17). Catalysed by sphingolipid 4-desaturase/C4-monooxygenase: degs2 (140270801), degs1 (140313426).
(5) N-Acylsphingosine => Sphingosine. N-Acylsphingosine + H2O <=> Fatty acid + Sphingosine (R01494, EC 3.5.1.23). Catalysed by alkaline ceramidase: acer2 (140305988), acer1 (140311270); acid ceramidase: asah1b (140305832); neutral ceramidase: asah2 (140277927).

Further reactions
  Glucosylceramide => Lactosylceramide. Glucosylceramide + UDP-alpha-D-galactose <=> Lactosylceramide + UDP (R03354, EC 2.4.1.274). Catalysed by beta-1,4-galactosyltransferase 6: b4galt6 (140312428); beta-1,4-galactosyltransferase 5: b4galt5 (140272348).
  Sphingosine 1-phosphate => Ethanolamine phosphate. Sphingosine 1-phosphate <=> Ethanolamine phosphate + Hexadecenal (R06516, EC 4.1.2.27). Catalysed by sphinganine-1-phosphate aldolase: sgpl1 (140313308).
  Dihydroceramide => Sphinganine. Dihydroceramide + H2O <=> Fatty acid + Sphinganine (R06518, EC 3.5.1.23). Catalysed by dihydroceramidase: acer3 (140279605); acid ceramidase: asah1b; neutral ceramidase: asah2.
  Sphinganine 1-phosphate => Ethanolamine phosphate. Sphinganine 1-phosphate <=> Ethanolamine phosphate + Hexadecanal (R02464, EC 4.1.2.27). Catalysed by sphinganine-1-phosphate aldolase: sgpl1.
  Sphinganine 1-phosphate => Sphinganine. Sphinganine 1-phosphate + H2O <=> Sphinganine + Orthophosphate (R06520, EC 3.1.3.4, 3.1.3.-). Catalysed by sphingosine-1-phosphate phosphatase 1: sgpp1a (140266816), sgpp1b (140270346).
  Phytoceramide => Phytosphingosine. Phytoceramide + H2O <=> Fatty acid + Phytosphingosine (R06528, EC 3.5.1.23). Catalysed by acid ceramidase: asah1b; neutral ceramidase: asah2.
  Ceramide 1-phosphate => N-Acylsphingosine. Ceramide 1-phosphate + H2O <=> N-Acylsphingosine + Orthophosphate (R06522, EC 3.1.3.4, 3.1.3.-). Catalysed by sphingosine-1-phosphate phosphatase 1: sgpp1a, sgpp1b.
  Galactosylceramide => N-Acylsphingosine. Galactosylceramide + H2O <=> D-Galactose + N-Acylsphingosine (R03617, EC 3.2.1.46). Catalysed by galactosylceramidase: galcb (140270124).
  Sphingomyelin => N-Acylsphingosine. Sphingomyelin + H2O <=> N-Acylsphingosine + Choline phosphate (R02541, EC 3.1.4.12). Catalysed by sphingomyelin phosphodiesterase: smpd1 (140279653); sphingomyelin phosphodiesterase 2: smpd2b (140303085); sphingomyelin phosphodiesterase 3: smpd3 (140307611), smpd5 (140316536); sphingomyelin phosphodiesterase 4: smpd4 (140302884); ectonucleotide pyrophosphatase/phosphodiesterase family member 7: 140273095.
  N-Acylsphingosine <=> Sphingomyelin. N-Acylsphingosine + Phosphatidylcholine <=> Sphingomyelin + 1,2-Diacyl-sn-glycerol (R08969, EC 2.7.8.27). Catalysed by sphingomyelin synthase / ceramide phosphoethanolamine synthase / phosphatidylethanolamine phospholipase C: sgms2b (140281502), sgms2a (140305928), sgms1a (140312969).
  N-Acylsphingosine => Ceramide phosphoethanolamine. Phosphatidylethanolamine + N-Acylsphingosine <=> Ceramide phosphoethanolamine + 1,2-Diacyl-sn-glycerol (R13541, EC 2.7.8.48). Catalysed by sphingomyelin synthase / ceramide phosphoethanolamine synthase / phosphatidylethanolamine phospholipase C: sgms2b, sgms2a, sgms1a; ceramide phosphoethanolamine synthase / phosphatidylethanolamine phospholipase C: samd8a (140278116), 140313115.
  Digalactosylceramide => Galactosylceramide. Digalactosylceramide + H2O <=> Galactosylceramide + D-Galactose (R04019, EC 3.2.1.22). Catalysed by alpha-galactosidase: gla (140317854).
  Galactosylceramide => Sulfatide. 3'-Phosphoadenylyl sulfate + Galactosylceramide <=> Adenosine 3',5'-bisphosphate + Sulfatide (R04017, EC 2.8.2.11). Catalysed by galactosylceramide sulfotransferase: 140273933, gal3st1b (140276841), gal3st1a (140309155).
  Sulfatide => Galactosylceramide. Sulfatide + H2O <=> Galactosylceramide + Sulfate (R04856, EC 3.1.6.8). Catalysed by arylsulfatase A: arsa (140306994).
  Digalactosylceramide => Digalactosylceramide sulfate. 3'-Phosphoadenylyl sulfate + Digalactosylceramide <=> Adenosine 3',5'-bisphosphate + Digalactosylceramide sulfate (R05105, EC 2.8.2.11). Catalysed by galactosylceramide sulfotransferase: 140273933, gal3st1b, gal3st1a.
  Sphingosine => N-Acylsphingosine. Acyl-CoA + Sphingosine <=> CoA + N-Acylsphingosine (R01496, EC 2.3.1.297, 2.3.1.298, 2.3.1.299). Catalysed by sphingoid base N-stearoyltransferase: cers1; very-long-chain ceramide synthase / ultra-long-chain ceramide synthase: cers3a, cers3b.
  Psychosine => Sphingosine. Psychosine + H2O <=> D-Galactose + Sphingosine (R13179, EC 3.2.1.46). Catalysed by galactosylceramidase: galcb.
  Glucosylceramide => N-Acylsphingosine. Glucosylceramide + H2O <=> D-Glucose + N-Acylsphingosine (R01498, EC 3.2.1.45). Catalysed by glucosylceramidase: gba1 (140316384); non-lysosomal glucosylceramidase: gba2 (140281752).
  Lactosylceramide => Glucosylceramide. Lactosylceramide + H2O <=> Glucosylceramide + D-Galactose (R03355, EC 3.2.1.23). Catalysed by beta-galactosidase: glb1 (140305959).
  Lactosylceramide => Lactosylceramide sulfate. 3'-Phosphoadenylyl sulfate + Lactosylceramide <=> Adenosine 3',5'-bisphosphate + Lactosylceramide sulfate (R12960, EC 2.8.2.11). Catalysed by galactosylceramide sulfotransferase: 140273933, gal3st1b, gal3st1a.
  Lactosylceramide sulfate => Lactosylceramide. Lactosylceramide sulfate + H2O <=> Lactosylceramide + Sulfate (R12961, EC 3.1.6.8). Catalysed by arylsulfatase A: arsa.
  Lactosylceramide sulfate => Gangliotriaosylceramide-II3 sulfate. UDP-N-acetyl-D-galactosamine + Lactosylceramide sulfate <=> UDP + Gangliotriaosylceramide-II3 sulfate (R12962, EC 2.4.1.92). Catalysed by (N-Acetylneuraminyl)-galactosylglucosylceramide N-acetylgalactosaminyltransferase: b4galnt1a (140272203), b4galnt1b (140303508).
  Sphingosine 1-phosphate => Sphingosine. Sphingosine 1-phosphate + H2O <=> Sphingosine + Orthophosphate (R06521, EC 3.1.3.4, 3.1.3.-). Catalysed by sphingosine-1-phosphate phosphatase 1: sgpp1a, sgpp1b.
  GM4 => Galactosylceramide. Galactosylceramide + N-Acetylneuraminate <=> GM4 + H2O (R04018, EC 3.2.1.18). Catalysed by sialidase-1: neu1 (140275121); sialidase-2/3/4: 140280080, neu4 (140314253).
  alpha-D-Galactosyl-(1->4)-beta-D-galactosyl-(1->4)-beta-D-glucosyl-(1<->1)-ceramide => Lactosylceramide. alpha-D-Galactosyl-(1->4)-beta-D-galactosyl-(1->4)-beta-D-glucosyl-(1<->1)-ceramide + H2O <=> D-Galactose + Lactosylceramide (R03618, EC 3.2.1.22). Catalysed by alpha-galactosidase: gla.
  D-Galactosyl-N-acetyl-D-galactosaminyl-(N-acetylneuraminyl)-D-galactosyl-D-glucosylceramide => N-Acetyl-D-galactosaminyl-(N-acetylneuraminyl)-D-galactosyl-D-glucosylceramide. D-Galactosyl-N-acetyl-D-galactosaminyl-(N-acetylneuraminyl)-D-galactosyl-D-glucosylceramide + H2O <=> N-Acetyl-D-galactosaminyl-(N-acetylneuraminyl)-D-galactosyl-D-glucosylceramide + D-Galactose (R04633, EC 3.2.1.23). Catalysed by beta-galactosidase: glb1.
  GM3 => Lactosylceramide. Lactosylceramide + N-Acetylneuraminate <=> GM3 + H2O (R03491, EC 3.2.1.18). Catalysed by sialidase-1: neu1; sialidase-2/3/4: 140280080, neu4.
  GA1 => GA2. GA1 + H2O <=> GA2 + D-Galactose (R05112, EC 3.2.1.23). Catalysed by beta-galactosidase: glb1.
  D-Glucosylsphingosine => Sphingosine. D-Glucosylsphingosine + H2O <=> D-Glucose + Sphingosine (R13178, EC 3.2.1.45). Catalysed by glucosylceramidase: gba1; non-lysosomal glucosylceramidase: gba2.

Other genes on the map
  gm2a (140317684): ganglioside GM2 activator [K12383]

Modules complete in this genome
  Lactosylceramide biosynthesis (M00066)
  Sphingosine biosynthesis (M00099)
